A KEGG organism pathway
Organism: Erysipelothrix enhydrae (Prokaryotes > Bacteria > other Bacillota > Erysipelothrix)
The steps and any description are KEGG's general ones. This genome's genes are matched to them by orthology.
Only part of this genome's gene assignments is listed here.

Reactions
Acetyl-CoA <=> Acetyl phosphate. Acetyl-CoA + Orthophosphate <=> CoA + Acetyl phosphate (R00230, EC 2.3.1.8). Catalysed by phosphate acetyltransferase: pta (LLS04_04365).
L-Alanine <=> Pyruvate. L-Alanine + NAD+ + H2O <=> Pyruvate + Ammonia + NADH + H+ (R00396, EC 1.4.1.1). Catalysed by alanine dehydrogenase: ald (LLS04_00145).

Name of this pathway: Taurine and hypotaurine metabolism - Erysipelothrix enhydrae
KEGG pathway eeh00430
Class: Metabolism > Metabolism of other amino acids

Modules complete in this genome
Phosphate acetyltransferase-acetate kinase pathway, acetyl-CoA => acetate (M00579)
